Pyridoxal 5'-phosphate salvage in Aquibium carbonis

Class: Cofactor metabolism. Proteins placed by automatic annotation (unreviewed entries).

Sub-pathway: pyridoxal 5'-phosphate from pyridoxine 5'-phosphate
Step 1 of 1: pyridoxal 5'-phosphate synthase (EC 1.4.3.5). Genes: pdxH (EJC49_24855, A0A429YEX4)
  pyridoxine 5'-phosphate + O2 = pyridoxal 5'-phosphate + H2O2 [RHEA:15149]
  pyridoxamine 5'-phosphate + O2 + H2O = pyridoxal 5'-phosphate + H2O2 + NH4(+) [RHEA:15817]
